Organism: Streptomyces dysideae. Proteins placed by automatic annotation (unreviewed entries).

Sub-pathway: CO(2) and NH(3) from urea (urease route)
Step 1 of 1: urease (EC 3.5.1.5). Genes: ureA (AQJ91_31995, A0A101UUP0), ureC (AQJ91_32005, A0A101UUP3), ureB (AQJ91_32000, A0A124IE50)
  urea + 2 H2O + H(+) = hydrogencarbonate + 2 NH4(+) [RHEA:20557]

Pathway: urea degradation (nitrogen metabolism) in Streptomyces dysideae.
